Xylose degradation

Organism: Ficus carica
Source: Plant Reactome R-FCR-1119451

Inferred computationally, by protein orthology, from the curated rice pathway; names of forms and residue numbers follow that pathway's proteins.

Part of: Carbohydrate metabolism

Steps in order:

Step 1: Xylose isomerase
Inputs: D-xylose
Outputs: D-xylulose
Compartment: cytosol
Catalysed by: FCD_00023644, xylose isomerase activity (EC 5.3.1.5)
Where:
  D-xylose = aldehydo-D-xylose
Next: step 2

Step 2: Xylulokinase
Inputs: ATP + D-xylulose
Outputs: ADP + D-xylulose 5-phosphate + H+
Compartment: cytosol
Catalysed by: FCD_00009036, D-xylulokinase activity (EC 2.7.1.17)

Genes (2): FCD_00009036, FCD_00023644